Pathway: Mismatch repair - Lelliottia amnigena
KEGG pathway laz03430
Organism: Lelliottia amnigena (Prokaryotes > Bacteria > Enterobacteria > Lelliottia)
Genes are placed on KEGG's reference pathway by orthology. The organism may not use every step.
Class: Genetic Information Processing > Replication and repair

## Genes
* A8A57_16630: DNA mismatch repair protein MutS [K03555]
* A8A57_02055: DNA mismatch repair protein MutL [K03572]
* A8A57_16985: DNA mismatch repair endonuclease MutH [K03573]
* A8A57_20705: DNA helicase II [K03657; EC 5.6.2.4]
* A8A57_13655: exodeoxyribonuclease I [K01141; EC 3.1.11.1]
* A8A57_15470: exodeoxyribonuclease VII large subunit [K03601; EC 3.1.11.6]
* A8A57_04725: exodeoxyribonuclease VII small subunit [K03602; EC 3.1.11.6]
* A8A57_12860: exodeoxyribonuclease X [K10857; EC 3.1.11.-]
* A8A57_17170: single-stranded-DNA-specific exonuclease RecJ [K07462; EC 3.1.-.-]
* A8A57_01540: single-stranded DNA-binding protein [K03111]
* A8A57_04105: DNA polymerase III subunit alpha [K02337; EC 2.7.7.7]
* A8A57_00225: DNA polymerase III subunit beta [K02338; EC 2.7.7.7]
* A8A57_05115: DNA polymerase III subunit gamma/tau [K02343; EC 2.7.7.7]
* A8A57_06200: DNA polymerase III subunit delta [K02340; EC 2.7.7.7]
* A8A57_08455: DNA polymerase III subunit delta' [K02341; EC 2.7.7.7]
* A8A57_04260: DNA polymerase III subunit epsilon [K02342; EC 2.7.7.7]
* A8A57_12850: DNA polymerase III subunit theta [K02345; EC 2.7.7.7]
* A8A57_18955: DNA polymerase III subunit chi [K02339; EC 2.7.7.7]
* A8A57_03090: DNA polymerase III subunit psi [K02344; EC 2.7.7.7]
* A8A57_00595: DNA ligase B [K01972; EC 6.5.1.2]
* ligA (A8A57_15175): DNA ligase (NAD(+)) LigA [K01972; EC 6.5.1.2]
* A8A57_19775: DNA adenine methylase [K06223; EC 2.1.1.72]
